Protein degradation > peptidase families > cysteine-type peptidase activities > AESP caspase-related protease separase
Galdieria sulphuraria, MapMan bin assignment (Mercator4 X4, Ensembl Plants 39)

Identifier: 19.5.1.9
Parent bin: Protein degradation > peptidase families > cysteine-type peptidase activities

Genes assigned to this bin (1):
- Gasu_44590 (separase)
